EMBL GEMs Budvicia aquatica DSM 5075 ATCC 35567: Tyrosine, Tryptophan, and Phenylalanine Metabolism
Organism: Budvicia aquatica DSM 5075 ATCC 35567
20 reactions and 24 genes.
The model file names no subsystems; reactions are grouped by the subsystem or pathway that their identifiers have in BiGG, VMH, KEGG or MetaCyc, so a group may be only a fragment of its pathway.

- D-Erythrose 4-phosphate + H2O + Phosphoenolpyruvate -> 2-Dehydro-3-deoxy-D-arabino-heptonate 7-phosphate + Phosphate in the cytosol. 3-deoxy-D-arabino-heptulosonate 7-phosphate synthetase (EC 2.5.1.54), encoded by WP_029094046.1 or WP_029095019.1 or WP_029096844.1.
- 2-Dehydro-3-deoxy-D-arabino-heptonate 7-phosphate -> 3-Dehydroquinate + Phosphate in the cytosol. 3-dehydroquinate synthase (EC 4.2.3.4), encoded by WP_029093857.1.
- 3-Dehydroquinate -> 3-Dehydroshikimate + H2O in the cytosol. 3-dehydroquinate dehydratase, irreversible (EC 4.2.1.10), encoded by WP_029097011.1.
- 3-Dehydroshikimate + H+ + NADPH <-> NADP+ + Shikimate in the cytosol. Shikimate dehydrogenase (EC 1.1.1.282), encoded by WP_029095715.1.
- ATP + Shikimate -> ADP + H+ + Shikimate 5-phosphate in the cytosol. Shikimate kinase (EC 2.7.1.71), encoded by WP_029093858.1.
- Phosphoenolpyruvate + Shikimate 5-phosphate <-> 5-O-(1-Carboxyvinyl)-3-phosphoshikimate + Phosphate in the cytosol. 3-phosphoshikimate 1-carboxyvinyltransferase (EC 2.5.1.19), encoded by WP_029093529.1.
- 5-O-(1-Carboxyvinyl)-3-phosphoshikimate -> Chorismate + Phosphate in the cytosol. Chorismate synthase (EC 4.2.3.5), encoded by WP_029096433.1.
- Chorismate + L-Glutamine -> Anthranilate + L-Glutamate + H+ + Pyruvate in the cytosol. Anthranilate synthase (EC 4.1.3.27), encoded by WP_029095359.1 and WP_029095361.1.
- Anthranilate + 5-Phospho-alpha-D-ribose 1-diphosphate -> Diphosphate + N-(5-Phospho-D-ribosyl)anthranilate in the cytosol. Anthranilate phosphoribosyltransferase (EC 2.4.2.18), encoded by WP_029095359.1.
- N-(5-Phospho-D-ribosyl)anthranilate -> 1-(2-Carboxyphenylamino)-1-deoxy-D-ribulose 5-phosphate in the cytosol. Phosphoribosylanthranilate isomerase (irreversible) (EC 5.3.1.24), encoded by WP_029095358.1.
- 1-(2-Carboxyphenylamino)-1-deoxy-D-ribulose 5-phosphate + H+ -> C'-(3-Indolyl)-glycerol 3-phosphate + CO2 + H2O in the cytosol. Indole-3-glycerol-phosphate synthase (EC 4.1.1.48), encoded by WP_029095358.1.
- C'-(3-Indolyl)-glycerol 3-phosphate + L-Serine -> Glyceraldehyde 3-phosphate + H2O + L-Tryptophan in the cytosol. Tryptophan synthase (indoleglycerol phosphate) (EC 4.2.1.20), encoded by WP_029095356.1 and WP_029095357.1.
- H2O + L-Tryptophan <-> Indole + Ammonium + Pyruvate in the cytosol. Tryptophanase (L-tryptophan) (EC 4.1.99.1), encoded by WP_036016955.1.
- Indole + L-Serine -> H2O + L-Tryptophan in the cytosol. Tryptophan synthase (indole) (EC 4.2.1.20), encoded by WP_029095356.1 and WP_029095357.1.
- C'-(3-Indolyl)-glycerol 3-phosphate -> Glyceraldehyde 3-phosphate + Indole in the cytosol. Tryptophan synthase (indoleglycerol phosphate) (EC 4.2.1.20), encoded by WP_029095356.1 and WP_029095357.1.
- 2-Oxoglutarate + L-Phenylalanine <-> L-Glutamate + Phenylpyruvate in the cytosol. Phenylalanine transaminase (EC 2.6.1.9), encoded by WP_029093512.1 or WP_029093676.1 or WP_029093686.1 or WP_029095101.1 or WP_029095568.1 or WP_036014852.1 or WP_036015988.1.
- 2-Oxoglutarate + L-Tyrosine <-> 3-(4-Hydroxyphenyl)pyruvate + L-Glutamate in the cytosol. Tyrosine transaminase (EC 2.6.1.1, 2.6.1.5, 2.6.1.57), encoded by WP_029093512.1 or WP_029093676.1 or WP_029093686.1 or WP_029095101.1 or WP_036014852.1.
- Chorismate -> Prephenate in the cytosol. Chorismate mutase (EC 5.4.99.5), encoded by WP_029096822.1 or WP_029096843.1.
- NAD+ + Prephenate -> 3-(4-Hydroxyphenyl)pyruvate + CO2 + NADH in the cytosol. Prephenate dehydrogenase (EC 1.3.1.12), encoded by WP_029096843.1.
- H+ + Prephenate -> CO2 + H2O + Phenylpyruvate in the cytosol. Prephenate dehydratase (EC 4.2.1.91), encoded by WP_029096822.1.

Genes: WP_029095359.1, WP_029095361.1, WP_029096822.1, WP_029096843.1, WP_029096433.1, WP_029094046.1, WP_029095019.1, WP_029096844.1, WP_029093857.1, WP_029097011.1, WP_029095358.1, WP_029093512.1, WP_029093676.1, WP_029093686.1, WP_029095101.1, WP_029095568.1, WP_036014852.1, WP_036015988.1, WP_029093529.1, WP_029095715.1, WP_029093858.1, WP_036016955.1, WP_029095356.1, WP_029095357.1